Thiamine diphosphate biosynthesis in Thermincola carboxydiphila JR

Class: Cofactor biosynthesis. Proteins placed by automatic annotation (unreviewed entries).

Sub-pathway: 4-methyl-5-(2-phosphoethyl)-thiazole from 5-(2-hydroxyethyl)-4-methylthiazole
Step 1 of 1: hydroxyethylthiazole kinase (EC 2.7.1.50). Genes: thiM (TherJR_0726, D5XCG7)
  5-(2-hydroxyethyl)-4-methylthiazole + ATP = 4-methyl-5-(2-phosphooxyethyl)-thiazole + ADP + H(+) [RHEA:24212]

Sub-pathway: thiamine phosphate from 4-amino-2-methyl-5-diphosphomethylpyrimidine and 4-methyl-5-(2-phosphoethyl)-thiazole
Step 1 of 1: thiamine phosphate synthase (EC 2.5.1.3). Genes: thiE (TherJR_0724, D5XCG5)
  4-methyl-5-(2-phosphooxyethyl)-thiazole + 4-amino-2-methyl-5-(diphosphooxymethyl)pyrimidine + H(+) = thiamine phosphate + diphosphate [RHEA:22328]
  2-[(2R,5Z)-2-carboxy-4-methylthiazol-5(2H)-ylidene]ethyl phosphate + 4-amino-2-methyl-5-(diphosphooxymethyl)pyrimidine + 2 H(+) = thiamine phosphate + CO2 + diphosphate [RHEA:47844]
  2-(2-carboxy-4-methylthiazol-5-yl)ethyl phosphate + 4-amino-2-methyl-5-(diphosphooxymethyl)pyrimidine + 2 H(+) = thiamine phosphate + CO2 + diphosphate [RHEA:47848]
Step 1 of 1: thiamine phosphate synthase (EC 2.5.1.3). Genes: thiE (TherJR_1443, D5XF79)
  4-methyl-5-(2-phosphooxyethyl)-thiazole + 4-amino-2-methyl-5-(diphosphooxymethyl)pyrimidine + H(+) = thiamine phosphate + diphosphate [RHEA:22328]
  2-(2-carboxy-4-methylthiazol-5-yl)ethyl phosphate + 4-amino-2-methyl-5-(diphosphooxymethyl)pyrimidine + 2 H(+) = thiamine phosphate + CO2 + diphosphate [RHEA:47848]
  2-[(2R,5Z)-2-carboxy-4-methylthiazol-5(2H)-ylidene]ethyl phosphate + 4-amino-2-methyl-5-(diphosphooxymethyl)pyrimidine + 2 H(+) = thiamine phosphate + CO2 + diphosphate [RHEA:47844]

Sub-pathway: thiamine diphosphate from thiamine phosphate
Step 1 of 1: thiamine-phosphate kinase (EC 2.7.4.16). Genes: thiL (TherJR_0727, D5XCG8)
  thiamine phosphate + ATP = thiamine diphosphate + ADP [RHEA:15913]

Not placed at a step:
Member: phosphomethylpyrimidine synthase (EC 4.1.99.17). Genes: thiC (TherJR_0725, D5XCG6)
  5-amino-1-(5-phospho-beta-D-ribosyl)imidazole + S-adenosyl-L-methionine = 4-amino-2-methyl-5-(phosphooxymethyl)pyrimidine + CO + 5'-deoxyadenosine + formate + L-methionine + 3 H(+) [RHEA:24840]
Member: sulfide-dependent adenosine diphosphate thiazole synthase (EC 2.4.2.59). Genes: thi4 (TherJR_1442, D5XF78)
  hydrogen sulfide + glycine + NAD(+) = ADP-5-ethyl-4-methylthiazole-2-carboxylate + nicotinamide + 3 H2O + H(+) [RHEA:55704]
